A KEGG organism pathway
Organism: Serratia rubidaea (Prokaryotes > Bacteria > Enterobacteria > Serratia)
Genes are placed on KEGG's reference pathway by orthology. The organism may not use every step.

Reaction sequence 1
1. Sulfate <=> Adenylyl sulfate. ATP + Sulfate <=> Diphosphate + Adenylyl sulfate (R00529, EC 2.7.7.4). Catalysed by sulfate adenylyltransferase subunit 1: AXX16_4324; sulfate adenylyltransferase subunit 2: AXX16_4325.
2. Adenylyl sulfate => 3'-Phosphoadenylyl sulfate. ATP + Adenylyl sulfate <=> ADP + 3'-Phosphoadenylyl sulfate (R00509, EC 2.7.1.25). Catalysed by adenylylsulfate kinase: AXX16_4323.
3. 3'-Phosphoadenylyl sulfate => Sulfite. Thioredoxin + 3'-Phosphoadenylyl sulfate <=> Thioredoxin disulfide + Sulfite + Adenosine 3',5'-bisphosphate (R02021, EC 1.8.4.8). Catalysed by phosphoadenosine phosphosulfate reductase: AXX16_4329.
4. Sulfite <=> Hydrogen sulfide. Hydrogen sulfide + 3 NADP+ + 3 H2O <=> Sulfite + 3 NADPH + 3 H+ (R00858, EC 1.8.1.2). Catalysed by sulfite reductase (NADPH) flavoprotein alpha-component: AXX16_4331; sulfite reductase (NADPH) hemoprotein beta-component: AXX16_4330.

Reaction sequence 2
1. L-Serine => O-Acetyl-L-serine. L-Serine + Acetyl-CoA <=> O-Acetyl-L-serine + CoA (R00586, EC 2.3.1.30). Catalysed by serine O-acetyltransferase: AXX16_0652.
2. O-Acetyl-L-serine + Hydrogen sulfide => L-Cysteine. O-Acetyl-L-serine + Hydrogen sulfide <=> L-Cysteine + Acetate (R00897, EC 2.5.1.47). Catalysed by cysteine synthase: AXX16_1842.

Further reactions
  3'-Phosphoadenylyl sulfate => Adenylyl sulfate. 3'-Phosphoadenylyl sulfate + H2O <=> Adenylyl sulfate + Orthophosphate (R00508, EC 3.1.3.7). Catalysed by 3'(2'), 5'-bisphosphate nucleotidase: AXX16_0170.
  O-Succinyl-L-homoserine + Hydrogen sulfide => Succinate + L-Homocysteine. O-Succinyl-L-homoserine + Hydrogen sulfide <=> L-Homocysteine + Succinate (R01288, EC 2.5.1.48). Catalysed by cystathionine gamma-synthase: AXX16_0679.
  Hydrogen sulfide => Polysulfide. n Hydrogen sulfide + n Quinone <=> Polysulfide + n Hydroquinone (R10152, EC 1.8.5.4). Catalysed by sulfide:quinone oxidoreductase: AXX16_4345.
  Thiosulfate => Sulfite. Thiosulfate + Cyanide ion <=> Sulfite + Thiocyanate (R01931, EC 2.8.1.1). Catalysed by thiosulfate/3-mercaptopyruvate sulfurtransferase: AXX16_3756; thiosulfate sulfurtransferase: AXX16_0776.
  L-Homoserine => O-Succinyl-L-homoserine. Succinyl-CoA + L-Homoserine <=> CoA + O-Succinyl-L-homoserine (R01777, EC 2.3.1.46). Catalysed by homoserine O-succinyltransferase/O-acetyltransferase: AXX16_0914.
  Taurine => Sulfite. Taurine + 2-Oxoglutarate + Oxygen <=> Sulfite + Aminoacetaldehyde + Succinate + CO2 (R05320, EC 1.14.11.17). Catalysed by taurine dioxygenase: AXX16_0848.
  Alkanesulfonate => Sulfite. Alkanesulfonate + Reduced FMN + Oxygen <=> Aldehyde + FMN + Sulfite + H2O (R07210, EC 1.14.14.5). Catalysed by FMN reductase: AXX16_3452; alkanesulfonate monooxygenase: AXX16_1270, AXX16_3454.
  Methanesulfonic acid => Sulfite. Methanesulfonic acid + Reduced FMN + Oxygen <=> FMN + Sulfite + H2O + Formaldehyde (R10206, EC 1.14.14.34, 1.14.14.5). Catalysed by FMN reductase: AXX16_3452; alkanesulfonate monooxygenase: AXX16_1270, AXX16_3454.

Other genes on the map
  AXX16_1831: Sulfate and thiosulfate binding protein CysP [K02048]
  AXX16_0660: Sulfate-binding protein Sbp [K23163]
  AXX16_1832: Sulfate transport system permease protein CysT [K02046]
  AXX16_1833: Sulfate transport system permease protein CysW [K02047]
  AXX16_1834: Sulfate and thiosulfate import ATP-binding protein CysA [K02045; EC 7.3.2.3]
  AXX16_0845: Taurine-binding periplasmic protein TauA [K15551]
  AXX16_0847: Taurine transport system permease protein TauC [K15552]
  AXX16_0846: Taurine transport ATP-binding protein TauB [K10831; EC 7.6.2.7]
  AXX16_1269: ABC-type nitrate/sulfonate/bicarbonate transport system, periplasmic component [K15553]
  AXX16_1274: ABC-type nitrate/sulfonate/bicarbonate transport system, periplasmic component [K15553]
  AXX16_3453: Alkanesulfonates-binding protein [K15553]
  AXX16_3455: Alkanesulfonates transport system permease protein [K15554]
  AXX16_3456: Alkanesulfonates ABC transporter ATP-binding protein [K15555; EC 7.6.2.14]

This pathway is Sulfur metabolism - Serratia rubidaea.
KEGG pathway srz00920
Class: Metabolism > Energy metabolism

Modules complete in this genome
  Cysteine biosynthesis, serine => cysteine (M00021)
  Assimilatory sulfate reduction, sulfate => H2S (M00176)
